# Various types of N-glycan biosynthesis - Zingiber officinale (ginger)
KEGG pathway zof00513
Organism: Zingiber officinale (ginger) (Eukaryotes > Plants > Monocots > Ginger family)
Genes are placed on KEGG's reference pathway by orthology. The organism may not use every step.
Class: Metabolism > Glycan biosynthesis and metabolism

[Reactions]
  (Glc)3 (GlcNAc)2 (Man)9 (PP-Dol)1 + Protein asparagine => Dolichyl diphosphate + (Glc)3 (GlcNAc)2 (Man)9 (Asn)1. Protein asparagine + G00008 <=> Dolichyl diphosphate + G00009 (R05976, EC 2.4.99.18). Catalysed by dolichyl-diphosphooligosaccharide---protein glycosyltransferase: 122027046, 122043101, 122029466, 122031177, 122047604, 122034216; dolichyl-diphosphooligosaccharide---protein glycosyltransferase subunit 1 (ribophorin I): 122026994, 122042755, 122029403, 122047265; dolichyl-diphosphooligosaccharide---protein glycosyltransferase subunit 2 (ribophorin II): 122005947, 121979273, 121983921, 122001652; dolichyl-diphosphooligosaccharide---protein glycosyltransferase subunit DAD1/OST2: 121974733, 122042731, 122047246, 121969596, 122036311, 122053417; dolichyl-diphosphooligosaccharide---protein glycosyltransferase subunit DDOST/WBP1: 122042242, 122046772; dolichyl-diphosphooligosaccharide---protein glycosyltransferase subunit MAGT1/TUSC3: 121998557, 121967277, 121989618, 122052497; oligosaccharyltransferase complex subunit OSTC: 121968269, 122053778; transmembrane protein 258: 121971593, 121976063.
  (GlcNAc)2 (Man)9 (Asn)1 => (GlcNAc)2 (Man)8 (Asn)1. H2O + G00011 <=> D-Mannose + G10694 (R06722, EC 3.2.1.209). Catalysed by endoplasmic reticulum Man9GlcNAc2 1,2-alpha-mannosidase: 121980323, 121984236.
  (GlcNAc)2 (Man)8 (Asn)1 => (GlcNAc)2 (Man)5 (Asn)1. G10694 + 3 H2O <=> G00012 + 3 D-Mannose (R12479, EC 3.2.1.113). Catalysed by mannosyl-oligosaccharide alpha-1,2-mannosidase: 121976732, 121980603, 121970895, 121984513.
  (GlcNAc)2 (Man)5 (Asn)1 => (GlcNAc)3 (Man)5 (Asn)1. UDP-N-acetyl-D-glucosamine + G00012 <=> UDP + G00013 (R05983, EC 2.4.1.101). Catalysed by alpha-1,3-mannosyl-glycoprotein beta-1,2-N-acetylglucosaminyltransferase: 122009054, 122015199.
  (GlcNAc)3 (Man)5 (Asn)1 => (GlcNAc)3 (Man)3 (Asn)1. G00013 + 2 H2O <=> G00014 + 2 alpha-D-Mannose (R05984, EC 3.2.1.114). Catalysed by alpha-mannosidase II: 122017400, 122008780.
  (GlcNAc)3 (Man)3 (Asn)1 => (GlcNAc)4 (Man)3 (Asn)1. UDP-N-acetyl-D-glucosamine + G00014 <=> UDP + G00015 (R05985, EC 2.4.1.143). Catalysed by alpha-1,6-mannosyl-glycoprotein beta-1,2-N-acetylglucosaminyltransferase: 122041444, 122011760, 122014723.
  (GlcNAc)4 (Man)3 (Asn)1 => (GlcNAc)4 (Man)3 (Xyl)1 (Asn)1. UDP-D-xylose + G00015 <=> UDP + G00179 (R06016, EC 2.4.2.38). Catalysed by glycoprotein 2-beta-D-xylosyltransferase: 121992290, 121996235.
  (GlcNAc)4 (Man)3 (Xyl)1 (Asn)1 => (GlcNAc)4 (LFuc)1 (Man)3 (Xyl)1 (Asn)1. GDP-L-fucose + G00179 <=> GDP + G13056 (R09318, EC 2.4.1.214). Catalysed by glycoprotein 3-alpha-L-fucosyltransferase: 121992991, 121996985, 121982372, 121986259.
  (GlcNAc)3 (LFuc)1 (Man)3 (Asn)1 => (GlcNAc)3 (LFuc)2 (Man)3. GDP-L-fucose + G10770 <=> GDP + G05477 (R11318, EC 2.4.1.214). Catalysed by glycoprotein 3-alpha-L-fucosyltransferase: 121992991, 121996985, 121982372, 121986259.
  UDP-N-acetyl-D-glucosamine + N-Acetyl-D-glucosaminyldiphosphodolichol <=> UDP + N,N'-Chitobiosyldiphosphodolichol (R05970, EC 2.4.1.141). Catalysed by beta-1,4-N-acetylglucosaminyltransferase: 122047274, 121980760, 121984658; beta-1,4-N-acetylglucosaminyltransferase: 122042735, 122047250.
  GDP-D-mannose + N,N'-Chitobiosyldiphosphodolichol <=> GDP + G00003 (R05972, EC 2.4.1.142). Catalysed by beta-1,4-mannosyltransferase: 122056607, 122052098.
  GDP-D-mannose + G00003 <=> GDP + G00004 (R05973, EC 2.4.1.132). Catalysed by alpha-1,3/alpha-1,6-mannosyltransferase: 122042231, 122046759.
  G00005 + GDP-D-mannose <=> G10526 + GDP (R06127, EC 2.4.1.131). Catalysed by alpha-1,2-mannosyltransferase: 122056577, 122052061.
  G10526 + GDP-D-mannose <=> G00006 + GDP (R06128, EC 2.4.1.131). Catalysed by alpha-1,2-mannosyltransferase: 122056577, 122052061.
  GDP-D-mannose + G00004 <=> GDP + G00005 (R06238, EC 2.4.1.257). Catalysed by alpha-1,3/alpha-1,6-mannosyltransferase: 122042231, 122046759.
  Dolichyl phosphate D-mannose + G00006 <=> Dolichyl phosphate + G10595 (R06258, EC 2.4.1.258). Catalysed by alpha-1,3-mannosyltransferase: 122047205, 121967403, 122036790.
  Dolichyl phosphate D-mannose + G10596 <=> Dolichyl phosphate + G10597 (R06260, EC 2.4.1.260). Catalysed by alpha-1,6-mannosyltransferase: 121974897, 121969770.
  Dolichyl phosphate D-mannose + G10597 <=> Dolichyl phosphate + G00007 (R06261, EC 2.4.1.261). Catalysed by alpha-1,2-mannosyltransferase: 122003059, 122007318.

[Interactions and regulation (reference wiring, genes placed by orthology)]
  121980323 [MAN1B]/121984236 [MAN1B] is linked to 121976732 [MAN1A_C] group (121976732 [MAN1A_C], 121980603 [MAN1A_C], 121970895 [MAN1A_C], 121984513 [MAN1A_C]) (relation type not given).
  121976732 [MAN1A_C] group is linked to 122009054 [MGAT1]/122015199 [MGAT1] (relation type not given).
  122009054 [MGAT1]/122015199 [MGAT1] is linked to 122017400 [MAN2]/122008780 [MAN2] (relation type not given).
  122017400 [MAN2]/122008780 [MAN2] is linked to 122041444 [MGAT2]/122011760 [MGAT2]/122014723 [MGAT2] (relation type not given).
  122041444 [MGAT2]/122011760 [MGAT2]/122014723 [MGAT2] is linked to 121992290 [XYLT]/121996235 [XYLT] (relation type not given).
  121992290 [XYLT]/121996235 [XYLT] is linked to 121992991 [glycoprotein 3-alpha-L-fucosyltransferase] group (121992991 [glycoprotein 3-alpha-L-fucosyltransferase], 121996985 [glycoprotein 3-alpha-L-fucosyltransferase], 121982372 [glycoprotein 3-alpha-L-fucosyltransferase], 121986259 [glycoprotein 3-alpha-L-fucosyltransferase]) (relation type not given).
  121992991 [glycoprotein 3-alpha-L-fucosyltransferase] group is linked to 121988448 [GALT1] group (121988448 [GALT1], 122044916 [GALT1], 122008783 [GALT1], 121997331 [GALT1]) and 122041957 [HEXA_B] group (122041957 [HEXA_B], 122006959 [HEXA_B], 121977975 [HEXA_B], 122046481 [HEXA_B], 121980535 [HEXA_B], 121984439 [HEXA_B], 121973606 [HEXA_B], 122002717 [HEXA_B]) (relation type not given).
  121988448 [GALT1] group is linked to 122032165 [FUT13]/122034617 [FUT13] (relation type not given).
  122032165 [FUT13]/122034617 [FUT13] is linked to 122041957 [HEXA_B] group (relation type not given).

[Other genes on the map]
  122006160: probable alpha-1,6-mannosyltransferase MNN10 [K05531; EC 2.4.1.-]
  121990348: probable alpha-1,6-mannosyltransferase MNN10 [K05531; EC 2.4.1.-]
  121996822: probable alpha-1,6-mannosyltransferase MNN10 [K05531; EC 2.4.1.-]
  122001878: probable alpha-1,6-mannosyltransferase MNN10 [K05531; EC 2.4.1.-]
  121988448: beta-1,3-galactosyltransferase GALT1-like [K14413; EC 2.4.1.-]
  122044916: beta-1,3-galactosyltransferase GALT1-like [K14413; EC 2.4.1.-]
  122008783: beta-1,3-galactosyltransferase GALT1-like [K14413; EC 2.4.1.-]
  121997331: beta-1,3-galactosyltransferase GALT1-like [K14413; EC 2.4.1.-]
  122032165: alpha-(1,4)-fucosyltransferase-like [K14412; EC 2.4.1.65]
  122034617: alpha-(1,4)-fucosyltransferase-like [K14412; EC 2.4.1.65]
  122041957: beta-hexosaminidase 2-like [K12373; EC 3.2.1.52]
  122006959: beta-hexosaminidase 1-like isoform X1 [K12373; EC 3.2.1.52]
  121977975: beta-hexosaminidase 3-like [K12373; EC 3.2.1.52]
  122046481: beta-hexosaminidase 2-like [K12373; EC 3.2.1.52]
  121980535: beta-hexosaminidase 3-like [K12373; EC 3.2.1.52]
  121984439: beta-hexosaminidase 3-like [K12373; EC 3.2.1.52]
  121973606: beta-hexosaminidase 3-like [K12373; EC 3.2.1.52]
  122002717: beta-hexosaminidase 1-like [K12373; EC 3.2.1.52]

[Compounds on the reference map, across all species]
(GlcNAc)2 (Man)9 (Asn)1; (GlcNAc)2 (Man)5 (Asn)1; (GlcNAc)3 (Man)5 (Asn)1; (GlcNAc)3 (Man)3 (Asn)1; (GlcNAc)4 (Man)3 (Asn)1; Core fucose; (Gal)2 (GlcNAc)4 (LFuc)1 (Man)3 (Asn)1; (GlcNAc)4 (Man)3 (Xyl)1 (Asn)1; (GlcNAc)2 (Man)9 (Asn)1; (GlcNAc)3 (LFuc)2 (Man)3; (GlcNAc)2 (LFuc)1 (Man)3 (Xyl)1 (Asn)1; (GlcNAc)2 (Man)8 (Asn)1; (Gal)2 (GlcNAc)4 (LFuc)1 (Man)3 (Neu5Ac)2 (Asn)1; (GlcNAc)3 (LFuc)1 (Man)3 (Asn)1; (GlcNAc)2 (Man)10 (Asn)1; (GlcNAc)2 (LFuc)2 (Man)3 (Asn)1; (GalNAc)2 (GlcNAc)4 (LFuc)1 (Man)3 (Asn)1; (GlcNAc)2 (Man)13 (Asn)1; (GalNAc)2 (GlcNAc)4 (LFuc)1 (Man)3 (S)2 (Asn)1; (Gal)2 (GlcNAc)4 (LFuc)3 (Man)3 (Xyl)1 (Asn)1; (GlcNAc)2 (Man)15 (Asn)1; (GlcNAc)2 (Man)15 (Asn)1; (GlcNAc)2 (Man)19 (Asn)1; (GlcNAc)2 (Man)23 (Asn)1; (GlcNAc)2 (Man)24 (P)1 (Asn)1; (GlcNAc)2 (Man)31 (P)1 (Asn)1; (Gal)2 (GlcNAc)4 (LFuc)1 (Man)3 (Xyl)1 (Asn)1; (GlcNAc)4 (LFuc)1 (Man)3 (Xyl)1 (Asn)1; (Gal)1 (GlcNAc)3 (LFuc)1 (Man)3 (Asn)1; (Gal)1 (GlcNAc)2 (LFuc)1 (Man)3 (Asn)1; (Gal)1 (GlcNAc)2 (LFuc)2 (Man)3 (Asn)1

[Modules complete in this genome]
  N-glycosylation by oligosaccharyltransferase (M00072)

[Related pathways]
  N-Glycan biosynthesis
